noscapine biosynthesis in Chlorella ohadii
Subsystem of Chlorella Ohadii GEM (fayazsoleymani/c_ohadii_GEM), a genome-scale metabolic model of Chlorella ohadii. It holds 3 reactions and 2 genes.
The model file names no subsystems; reactions are grouped by the subsystem or pathway that their identifiers have in BiGG, VMH, KEGG or MetaCyc, so a group may be only a fragment of its pathway.

1. reticuline oxidase;(S)-reticuline oxidase (RETICULINE-OXIDASE-RXN), EC 1.21.3.3
   oxygen [cytoplasm] + (S)-reticuline [cytoplasm] + 1.51537e-05 prot_KAI7838946.1 [0] → hydrogen peroxide [cytoplasm] + (S)-scoulerine [cytoplasm] + H+ [cytoplasm]
   Genes: KAI7835327.1

2. (S)-canadine N-methyltransferase (RXN-13806), EC 2.1.1.122
   S-adenosyl-L-methionine [cytoplasm] + (S)-canadine [cytoplasm] + 0.000452941 prot_KAI7835473.1 [0] → S-adenosyl-L-homocysteine [cytoplasm] + (S)-N-methylcanadine [cytoplasm]
   Genes: KAI7836602.1

3. RXN-13809
   (13S,14R)-13-O-acetyl-1,8-dihydroxy-N-methylcanadine → 3-O-acetyl-4'-O-demethylpapaveroxine + H+  (cytoplasm)

Genes: KAI7835327.1, KAI7836602.1